3-deoxy-D-manno-octulosonate biosynthesis in Nitrincola iocasae

Class: Carbohydrate biosynthesis. Proteins placed by automatic annotation (unreviewed entries).

Sub-pathway: 3-deoxy-D-manno-octulosonate from D-ribulose 5-phosphate
Step 2 of 3: 3-deoxy-8-phosphooctulonate synthase (EC 2.5.1.55). Genes: kdsA (F5I99_13480, A0A5J6LFL0)
  D-arabinose 5-phosphate + phosphoenolpyruvate + H2O = 3-deoxy-alpha-D-manno-2-octulosonate-8-phosphate + phosphate [RHEA:14053]
